Type III secretion system in Lawsonia intracellularis N343

Genome GCF_000331715.1 (Thermodesulfobacteriota); 18 of 37 orthologous groups present.

- MltE, Lytic murein transglycosylase or regulatory protein (may contain LysM/invasin domain), includes type III secretion system proteins IagB/IpgF/YsaH (COG0741): LAW_RS06400 (WP_011527252.1, 387 aa), LAW_RS07670 (WP_011527247.1, 232 aa)
- LcrH, Type III secretion system chaperone LcrH/SycD/CesD/SicA/SscA/SscB, contains TPR repeats (COG6021): LAW_RS06310 (WP_015353832.1, 177 aa)
- SctD, Type III secretion system inner ring protein YscD/PrgH/EscD/HrpQ, SctD family (COG6011): LAW_RS06330 (WP_011527239.1, 473 aa)
- SctJ, Type III secretion system inner ring protein YscJ/PrgK/MxiJ/HrcJ, SctJ family (COG4669): LAW_RS02960 (WP_011526626.1, 290 aa), LAW_RS06345 (WP_015353837.1, 274 aa)
- SctL, Flagellar biosynthesis/Type III secretion system stator protein FliH/YscL/OrgB/HrpE, SctL family (COG1317): LAW_RS02950 (WP_011526624.1, 204 aa), LAW_RS04665 (WP_011526938.1, 481 aa), LAW_RS06350 (WP_015353838.1, 218 aa)
- SctN, Flagellar biosynthesis/Type III secretion system ATPase FliI/YscN/InvC/EscN, SctN family (COG1157): LAW_RS02945 (WP_011526623.1, 438 aa), LAW_RS04660 (WP_011526937.1, 439 aa)
- SctO, Type III secretion system central stalk protein YscO/InvI, SctO family (COG6015): LAW_RS02940 (WP_011526622.1, 165 aa)
- SctP, Type III secretion system needle length ruler YscP/SsaP/HrpP, SctP family (COG6016): LAW_RS06355 (WP_015353839.1, 282 aa)
- SctQ, Flagellar biosynthesis/Type III secretion system protein FliN/YscQ/SpaO/HrcQ, SctQ family (COG1886): LAW_RS02935 (WP_011526621.1, 360 aa), LAW_RS03515 (WP_011526724.1, 164 aa), LAW_RS06360 (WP_011527244.1, 368 aa)
- SctR, Type III secretion system protein YscR/SpaP/EscR/HrcR, SctR family (COG4790): LAW_RS02930 (WP_011526620.1, 216 aa)
- SctS, Type III secretion system protein YscS/SpaQ/EscS/HrcS, SctS family (COG4794): LAW_RS03000 (WP_011526632.1, 86 aa)
- SctT, Type III secretion system protein YscT/SpaR/EscT/HrcT, SctT family (COG4791): LAW_RS03005 (WP_011526633.1, 271 aa)
- SctV, Type III secretion system gate protein YscV/InvA/EscV/HrcV, SctV family (COG4789): LAW_RS02995 (WP_011526631.1, 700 aa)
- SctW, Type III secretion system gate keeper YopN/LcrE/InvE/HrpJ, SctW family (COG6017): LAW_RS06290 (WP_015353829.1, 395 aa)
- SycN, Type III secretion system chaperone SycN (COG6023): LAW_RS02985 (WP_011526629.1, 120 aa)
- TyeA, Type III secretion system gate regulator TyeA, interacts with or fused to YopN/HrpJ/SctW (COG6024): LAW_RS06290 (WP_015353829.1, 395 aa)
- YscB, Type III secretion system pore protein YscB, YscB/CesT family (COG6020): LAW_RS00160 (WP_011526114.1, 152 aa), LAW_RS00205 (WP_011526122.1, 157 aa), LAW_RS00220 (WP_011526125.1, 157 aa), LAW_RS05645 (WP_011527115.1, 151 aa)
- YscX, Type III secretion system regulator YscX (COG6022): LAW_RS06285 (WP_011527230.1, 122 aa)
Not found in this genome: FlgN (COG3418), LcrQ (COG6030), SctA (COG6009), SctB (COG6010), SctE (COG5613), SctF (COG6012), SctG (COG3126), SctI (COG6013), SctK (COG6014), SctU (COG4792), YlqH (COG2257), YopE (COG6025), YopH (COG5599), YopM (COG4886), YopP (COG6026), YopR (COG6028), YopT (COG6029), YscE (COG6019), YscG (COG6018)
